Ethanolamine degradation in Pseudomonas agarici

Class: Amine and polyamine degradation. Proteins placed by automatic annotation (unreviewed entries).

Member: ethanolamine ammonia-lyase (EC 4.3.1.7). Genes: eutB (AWM79_07220, A0A0X1SZY2), eutC (AWM79_07215, A0A0X1T808)
  ethanolamine = acetaldehyde + NH4(+) [RHEA:15313]
